A KEGG organism pathway
Organism: Corynebacterium atypicum (Prokaryotes > Bacteria > Actinomycetota > Corynebacterium)
Derived from the reference map by orthology, which does not show that the pathway is active here.

[Reaction sequence 1 (genes listed for only part of it)]
1) Acetyl-CoA + Oxaloacetate <=> Citrate. Citrate + CoA <=> Acetyl-CoA + H2O + Oxaloacetate (R00351, EC 2.3.3.1). Catalysed by citrate synthase: CATYP_03175.
2) Citrate <=> cis-Aconitate. Citrate <=> cis-Aconitate + H2O (R01325, EC 4.2.1.3). Catalysed by aconitate hydratase A / 2-methylisocitrate dehydratase: acnA (CATYP_05115).
3) cis-Aconitate <=> Isocitrate. Isocitrate <=> cis-Aconitate + H2O (R01900, EC 4.2.1.3). Catalysed by aconitate hydratase A / 2-methylisocitrate dehydratase: acnA.
4) Isocitrate => Glyoxylate. Isocitrate <=> Succinate + Glyoxylate (R00479, EC 4.1.3.1). Catalysed by isocitrate/methylisocitrate lyase: CATYP_06920.
5) Acetyl-CoA + Glyoxylate => (S)-Malate. Reaction R00472 or R00473 then R10612. No gene is listed for this step.
6) (S)-Malate <=> Oxaloacetate. (S)-Malate + NAD+ <=> Oxaloacetate + NADH + H+ (R00342, EC 1.1.1.37). Catalysed by malate dehydrogenase: CATYP_08145.

[Further reactions]
* Acetyl-CoA => Acetoacetyl-CoA. 2 Acetyl-CoA <=> CoA + Acetoacetyl-CoA (R00238, EC 2.3.1.9). Catalysed by acetyl-CoA C-acetyltransferase: CATYP_00385.
* Propanoyl-CoA => (S)-Methylmalonyl-CoA. ATP + Propanoyl-CoA + HCO3- <=> ADP + Orthophosphate + (S)-Methylmalonyl-CoA (R01859, EC 6.4.1.3). Catalysed by propionyl-CoA carboxylase beta subunit: CATYP_03875; acetyl-CoA/propionyl-CoA/long-chain acyl-CoA carboxylase, biotin carboxylase, biotin carboxyl carrier protein: CATYP_02605; propionyl-CoA/long-chain acyl-CoA carboxylase carboxyl transferase subunit: CATYP_02640; acyl-CoA carboxylase epsilon subunit: CATYP_02635.
* Hydrogen peroxide => Oxygen. 2 Hydrogen peroxide <=> Oxygen + 2 H2O (R00009, EC 1.11.1.6). Catalysed by catalase: CATYP_00915.
* Glyoxylate + L-Glutamate => 2-Oxoglutarate + Glycine. Glycine + 2-Oxoglutarate <=> Glyoxylate + L-Glutamate (R00372, EC 2.6.1.44). Catalysed by alanine-glyoxylate transaminase / serine-glyoxylate transaminase / serine-pyruvate transaminase: CATYP_05085.
* Glyoxylate => Glycine. L-Alanine + Glyoxylate <=> Pyruvate + Glycine (R00369, EC 2.6.1.44). Catalysed by alanine-glyoxylate transaminase / serine-glyoxylate transaminase / serine-pyruvate transaminase: CATYP_05085.
* Glycine => L-Serine. 5,10-Methylenetetrahydrofolate + Glycine + H2O <=> Tetrahydrofolate + L-Serine (R00945, EC 2.1.2.1). Catalysed by glycine hydroxymethyltransferase: CATYP_03675.
* L-Serine + Glyoxylate <=> Hydroxypyruvate + Glycine (R00588, EC 2.6.1.45). Catalysed by alanine-glyoxylate transaminase / serine-glyoxylate transaminase / serine-pyruvate transaminase: CATYP_05085.
* Glycine => Ammonia. Glycine + Tetrahydrofolate + NAD+ <=> 5,10-Methylenetetrahydrofolate + Ammonia + CO2 + NADH + H+ (R01221, EC 1.4.1.27). Catalysed by dihydrolipoyl dehydrogenase: CATYP_01495; glycine cleavage system T protein (aminomethyltransferase): CATYP_07530; glycine cleavage system H protein: CATYP_07535.
* Formate <=> CO2. Formate + NAD+ <=> H+ + CO2 + NADH (R00519, EC 1.17.1.9). Catalysed by formate dehydrogenase major subunit: CATYP_06995, CATYP_07000; formate dehydrogenase iron-sulfur subunit: CATYP_06990.
* L-Glutamate => L-Glutamine. ATP + L-Glutamate + Ammonia <=> ADP + Orthophosphate + L-Glutamine (R00253, EC 6.3.1.2). Catalysed by glutamine synthetase: CATYP_07560, CATYP_07610.
* D-Glycerate => 2-Phospho-D-glycerate. D-Glycerate + ATP <=> 2-Phospho-D-glycerate + ADP (R08572, EC 2.7.1.165). Catalysed by glycerate 2-kinase: CATYP_03825.

This pathway is Glyoxylate and dicarboxylate metabolism - Corynebacterium atypicum.
KEGG pathway cax00630
Class: Metabolism > Carbohydrate metabolism
